Organism: Spirodela polyrhiza
Source: MapMan bin assignment (PLAZA 5.0)

Genes assigned to this bin (1):
- Spipo29G0006200

MapMan bin: RNA processing > pre-mRNA splicing > U2-type-intron-specific major spliceosome > U2 small nuclear ribonucleoprotein particle (snRNP) > splicing factor 3B complex > component SF3B6
Identifier: 16.2.1.2.4.6
Parent bin: RNA processing > pre-mRNA splicing > U2-type-intron-specific major spliceosome > U2 small nuclear ribonucleoprotein particle (snRNP) > splicing factor 3B complex
